Organism: Mycobacterium palustre. Proteins placed by automatic annotation (unreviewed entries).

Sub-pathway: sulfite from sulfate
Step 1 of 3: sulfate adenylyltransferase (EC 2.7.7.4). Genes: cysD (AWC19_22100, A0A1X1Z0E9)
  sulfate + ATP + H(+) = adenosine 5'-phosphosulfate + diphosphate [RHEA:18133]
Step 1 of 3: sulfate adenylyltransferase (EC 2.7.7.4); adenylyl-sulfate kinase (EC 2.7.1.25). Genes: cysC (AWC19_22095, A0A1X1Z0A0), cysC (AWC19_23685, A0A1X2A1T8)
  sulfate + ATP + H(+) = adenosine 5'-phosphosulfate + diphosphate [RHEA:18133]
  adenosine 5'-phosphosulfate + ATP = 3'-phosphoadenylyl sulfate + ADP + H(+) [RHEA:24152]

Pathway: hydrogen sulfide biosynthesis (sulfur metabolism) in Mycobacterium palustre.
